Sterol Biosynthesis in Lactobacillus pantheris DSM 15945 JCM 12539 NBRC 106106
Subsystem of EMBL GEMs Lactobacillus pantheris DSM 15945 JCM 12539 NBRC 106106, a genome-scale metabolic model of Lactobacillus pantheris DSM 15945 JCM 12539 NBRC 106106. It holds 6 reactions and 3 genes.
The model file names no subsystems; reactions are grouped by the subsystem or pathway that their identifiers have in BiGG, VMH, KEGG or MetaCyc, so a group may be only a fragment of its pathway.

- ATP + R Mevalonate => ADP + H+ + R 5 Phosphomevalonate in the cytosol. Mevalonate kinase  atp (EC 2.7.1.36), encoded by WP_054651838.1.
- ATP + R 5 Phosphomevalonate => ADP + R 5 Diphosphomevalonate in the cytosol. Phosphomevalonate kinase (EC 2.7.4.2), encoded by WP_054648626.1.
- ATP + R 5 Diphosphomevalonate => ADP + CO2 + Isopentenyl diphosphate + Phosphate in the cytosol. Diphosphomevalonate decarboxylase (EC 4.1.1.33), encoded by WP_054651082.1.
- CTP + R Mevalonate => CDP + H+ + R 5 Phosphomevalonate in the cytosol. Mevalonate kinase  ctp (EC 2.7.1.36), encoded by WP_054651838.1.
- GTP + R Mevalonate => GDP + H+ + R 5 Phosphomevalonate in the cytosol. Mevalonate kinase  gtp (EC 2.7.1.36), encoded by WP_054651838.1.
- UTP + R Mevalonate => H+ + UDP + R 5 Phosphomevalonate in the cytosol. Mevalonate kinase  utp (EC 2.7.1.36), encoded by WP_054651838.1.

Genes: WP_054651082.1, WP_054651838.1, WP_054648626.1